A KEGG organism pathway
Organism: Sinorhizobium kummerowiae (Prokaryotes > Bacteria > Alphaproteobacteria > Sinorhizobium)
Genes are placed on KEGG's reference pathway by orthology. The organism may not use every step.

[Reactions]
* D-Mannose 6-phosphate <=> D-Mannose 1-phosphate (R01818, EC 5.4.2.8). Catalysed by phosphomannomutase / phosphoglucomutase: PZL22_001336.
* D-Fructose => D-Fructose 6-phosphate. ATP + D-Fructose <=> ADP + D-Fructose 6-phosphate (R00760, EC 2.7.1.4). Catalysed by fructokinase: PZL22_004099, PZL22_003305.
* D-Fructose 1,6-bisphosphate => D-Fructose 6-phosphate. D-Fructose 1,6-bisphosphate + H2O <=> D-Fructose 6-phosphate + Orthophosphate (R00762, EC 3.1.3.11). Catalysed by fructose-1,6-bisphosphatase I: PZL22_000973.
* D-Fructose 6-phosphate <=> D-Fructose 1,6-bisphosphate. Diphosphate + D-Fructose 6-phosphate <=> Orthophosphate + D-Fructose 1,6-bisphosphate (R00764, EC 2.7.1.90). Catalysed by diphosphate-dependent phosphofructokinase: PZL22_002527.
* D-Fructose 1,6-bisphosphate <=> D-Glyceraldehyde 3-phosphate. D-Fructose 1,6-bisphosphate <=> Glycerone phosphate + D-Glyceraldehyde 3-phosphate (R01068, EC 4.1.2.13). Catalysed by fructose-bisphosphate aldolase, class I: PZL22_003071; fructose-bisphosphate aldolase, class II: fba (PZL22_000117), fba (PZL22_000970).
* D-Glyceraldehyde 3-phosphate <=> Glycerone phosphate (R01015, EC 5.3.1.1). Catalysed by triosephosphate isomerase (TIM): tpiA (PZL22_001598).
* D-Fructose 1-phosphate <=> Glycerone phosphate + D-Glyceraldehyde (R02568, EC 4.1.2.13). Catalysed by fructose-bisphosphate aldolase, class I: PZL22_003071; fructose-bisphosphate aldolase, class II: fba.
* D-Mannose => D-Mannose 6-phosphate. Protein N(pi)-phospho-L-histidine + D-Mannose <=> Protein histidine + D-Mannose 6-phosphate (R02630, EC 2.7.1.191). Catalysed by mannose PTS system EIIA component: PZL22_003650.
* L-Rhamnose <=> L-Rhamnulose (R02437, EC 5.3.1.14). Catalysed by L-rhamnose isomerase / sugar isomerase: rhaI (PZL22_004215).
* alpha-D-Glucose <=> D-Fructose (R00878, EC 5.3.1.5). Catalysed by xylose isomerase: xylA (PZL22_003210).
* L-Fuculose 1-phosphate => (S)-Lactaldehyde + Glycerone phosphate. L-Fuculose 1-phosphate <=> Glycerone phosphate + (S)-Lactaldehyde (R02262, EC 4.1.2.17). Catalysed by L-fuculose-phosphate aldolase: PZL22_001250, PZL22_002569.
* D-Allose => D-Allose 6-phosphate. ATP + D-Allose <=> ADP + D-Allose 6-phosphate (R03576, EC 2.7.1.55). Catalysed by allose kinase: PZL22_003471.
* D-Allose 6-phosphate <=> D-Allulose 6-phosphate (R09030, EC 5.3.1.6). Catalysed by ribose 5-phosphate isomerase B: rpiB (PZL22_001135).
* L-Fucose => L-Fucono-1,5-lactone. L-Fucose + NAD+ <=> L-Fucono-1,5-lactone + NADH + H+ (R08926, EC 1.1.1.122). Catalysed by D-threo-aldose 1-dehydrogenase: PZL22_004966, PZL22_003629.
* L-Fuconate => 2-Dehydro-3-deoxy-L-fuconate. L-Fuconate <=> 2-Dehydro-3-deoxy-L-fuconate + H2O (R03688, EC 4.2.1.68). Catalysed by L-fuconate dehydratase: PZL22_001362.
* 2-Dehydro-3-deoxy-L-fuconate => 2,4-Diketo-3-deoxy-L-fuconate. 2-Dehydro-3-deoxy-L-fuconate + NAD+ <=> 2,4-Diketo-3-deoxy-L-fuconate + NADH + H+ (R10690, EC 1.1.1.434). Catalysed by 2-dehydro-3-deoxy-L-fuconate 4-dehydrogenase: PZL22_001360.
* Mannitol <=> D-Fructose. Mannitol + NAD+ <=> D-Fructose + NADH + H+ (R00868, EC 1.1.1.67). Catalysed by mannitol 2-dehydrogenase: PZL22_002773.
* D-Mannitol 1-phosphate <=> Mannitol. D-Mannitol 1-phosphate + H2O <=> Mannitol + Orthophosphate (R02167, EC 3.1.3.22). Catalysed by mannitol-1-/sugar-/sorbitol-6-phosphatase: PZL22_000137.

Name of this pathway: Fructose and mannose metabolism - Sinorhizobium kummerowiae
KEGG pathway skm00051
Class: Metabolism > Carbohydrate metabolism
